Organism: Neomonachus schauinslandi. Proteins placed by automatic annotation (unreviewed entries).

Member. Genes: INPP4B (A0A2Y9G7H3)
  1D-myo-inositol 3,4-bisphosphate + H2O = 1D-myo-inositol 3-phosphate + phosphate [RHEA:43388]
Member. Genes: INPP4A (A0A8M1MQA3)
  1D-myo-inositol 1,3,4-trisphosphate + H2O = 1D-myo-inositol 1,3-bisphosphate + phosphate [RHEA:43392]
  1D-myo-inositol 3,4-bisphosphate + H2O = 1D-myo-inositol 3-phosphate + phosphate [RHEA:43388]

Pathway: phosphatidylinositol signaling pathway (signal transduction) in Neomonachus schauinslandi.
